Mureine biosynthesis in Paenimyroides aestuarii SCSIO 72103

Genome GCF_024628805.1 (Bacteroidota); 11 of 11 orthologous groups present.

- MurA, UDP-N-acetylglucosamine enolpyruvyl transferase (COG0766; EC 2.5.1.7): NPX36_RS01000 (WP_257499579.1, 438 aa)
- MurB, UDP-N-acetylmuramate dehydrogenase (COG0812; 1.3.1.98): NPX36_RS14285 (WP_257499393.1, 336 aa)
- MurC, UDP-N-acetylmuramate-alanine ligase (COG0773; EC 6.3.2.8): NPX36_RS03215 (WP_257499987.1, 451 aa), NPX36_RS07745 (WP_257498167.1, 451 aa)
- MurD, UDP-N-acetylmuramoylalanine-D-glutamate ligase (COG0771; EC 6.3.2.9): NPX36_RS03195 (WP_257499983.1, 443 aa)
- MurE, UDP-N-acetylmuramyl tripeptide synthase (COG0769; EC 6.3.2.13): NPX36_RS02210 (WP_257499808.1, 873 aa), NPX36_RS03185 (WP_257499981.1, 487 aa)
- MurF, UDP-N-acetylmuramyl pentapeptide synthase (COG0770; EC 6.3.2.10): NPX36_RS07080 (WP_257498039.1, 808 aa), NPX36_RS09105 (WP_257498422.1, 429 aa)
- Rfe, UDP-N-acetylmuramyl pentapeptide phosphotransferase/UDP-N-acetylglucosamine-1-phosphate transferase (COG0472; EC 2.7.8.13): NPX36_RS03190 (WP_257499982.1, 402 aa)
- MurG, UDP-N-acetylglucosamine:LPS N-acetylglucosamine transferase (COG0707; EC 2.4.1.227): NPX36_RS03205 (WP_257499985.1, 364 aa)
- MurI, Glutamate racemase (COG0796; EC 5.1.1.3): NPX36_RS08195 (WP_257498249.1, 259 aa)
- DdlA, D-alanine-D-alanine ligase (COG1181; EC 6.3.2.4): NPX36_RS02210 (WP_257499808.1, 873 aa), NPX36_RS12925 (WP_257499139.1, 327 aa)
- Alr, Alanine racemase (COG0787; EC 5.1.1.1): NPX36_RS07080 (WP_257498039.1, 808 aa), NPX36_RS12795 (WP_257499114.1, 386 aa)
